Polypeptide chain elongation in Acidithiobacillus thiooxidans ATCC 19377

Class: Protein biosynthesis. Proteins placed by automatic annotation (unreviewed entries).

Other members. Genes: efp (GCD22_02941, A0A543Q482)
